# Coenzyme metabolism > FMN/FAD biosynthesis > FAD pyrophosphatase

Organism: Chara braunii
Source: MapMan bin assignment (PLAZA 5.0)

Genes assigned to this bin (1):
- CBR_g29504

Identifier: 7.10.12
Parent bin: Coenzyme metabolism > FMN/FAD biosynthesis
